Pathway: Glycosaminoglycan biosynthesis - chondroitin sulfate / dermatan sulfate - Daphnia carinata
KEGG pathway dcar00532
Organism: Daphnia carinata (Eukaryotes > Animals > other Arthropods > Crustaceans)
Genes are placed on KEGG's reference pathway by orthology. The organism may not use every step.
Only part of this genome's gene assignments is listed here.
Class: Metabolism > Glycan biosynthesis and metabolism

## Genes
* 130694297: chondroitin 4-sulfotransferase 11 [K01017; EC 2.8.2.5]
